Pathway: Ascorbate and aldarate metabolism - Paraflavitalea soli
KEGG pathway pseg00053
Organism: Paraflavitalea soli (Prokaryotes > Bacteria > Bacteroidota > Paraflavitalea)
The steps and any description are KEGG's general ones. This genome's genes are matched to them by orthology.
Class: Metabolism > Carbohydrate metabolism

Reactions:
  UDP-glucose => UDP-glucuronate. UDP-glucose + H2O + 2 NAD+ <=> UDP-glucuronate + 2 NADH + 2 H+ (R00286, EC 1.1.1.22). Catalysed by UDPglucose 6-dehydrogenase: D3H65_16400.
  beta-D-Glucuronoside => D-Glucuronate. H2O + beta-D-Glucuronoside <=> D-Glucuronate + Alcohol (R01478, EC 3.2.1.31). Catalysed by beta-glucuronidase: D3H65_17080.
  L-Gulonate <=> L-Gulono-1,4-lactone. L-Gulono-1,4-lactone + H2O <=> L-Gulonate (R02933, EC 3.1.1.17). Catalysed by gluconolactonase: D3H65_00175, D3H65_07960, D3H65_30360.
  L-Ribulose 5-phosphate <=> D-Xylulose 5-phosphate (R05850, EC 5.1.3.4). Catalysed by L-ribulose-5-phosphate 4-epimerase: D3H65_00360.
  myo-Inositol => D-Glucuronate. myo-Inositol + Oxygen <=> D-Glucuronate + H2O (R01184, EC 1.13.99.1). Catalysed by inositol oxygenase: D3H65_05625.
  L-Galactose => L-Galactono-1,4-lactone. L-Galactose + NAD+ <=> L-Galactono-1,4-lactone + NADH + H+ (R07675, EC 1.1.1.122). Catalysed by D-threo-aldose 1-dehydrogenase: D3H65_08955.
  D-Glucuronolactone <=> D-Glucarate. D-Glucuronolactone + NAD+ + 2 H2O <=> D-Glucarate + NADH + H+ (R02957, EC 1.2.1.3). Catalysed by aldehyde dehydrogenase (NAD+): D3H65_21635, D3H65_00675.
  2,5-Dioxopentanoate <=> 2-Oxoglutarate. 2,5-Dioxopentanoate + NADP+ + H2O <=> 2-Oxoglutarate + NADPH + H+ (R00264, EC 1.2.1.26, 1.2.1.3). Catalysed by aldehyde dehydrogenase (NAD+): D3H65_21635, D3H65_00675; 2,5-dioxopentanoate dehydrogenase: D3H65_12360.
  2-Dehydro-3-deoxy-D-xylonate <=> 2,5-Dioxopentanoate. 2-Dehydro-3-deoxy-D-xylonate <=> 2,5-Dioxopentanoate + H2O (R09186, EC 4.2.1.141). Catalysed by 2-dehydro-3-deoxy-D-arabinonate dehydratase: D3H65_15910.
